One subsystem of Path2Models BMID000000141272, a genome-scale metabolic model of Nitrosopumilus maritimus (strain SCM1): 1 reaction and 2 genes.
The model assigns no subsystems; reactions are grouped by the KEGG pathway of their KEGG reaction, so a group may be only a fragment of its pathway. Arrows are two-way because the pipeline did not curate directions.

reaction | equation | compartment | EC | gene rule | PMID
phosphoenolpyruvate 2,3-phosphonomutase | H(+) + phosphoenolpyruvate ⇌ 3-phosphonatopyruvate | intracellular | 5.4.2.9 | NMAR_RS00825 or MetaCyc_GI3J_161_MONOMER | -

Subsystem: Phosphonate and phosphinate metabolism